Carbohydrate-active enzymes of one genome, by CAZy family (locus or protein name [GenBank protein]).
Glycoside Hydrolases (GH) in 16 proteins; GlycosylTransferases (GT) in 39 proteins; Carbohydrate Esterases (CE) in 2 proteins; Carbohydrate-Binding Modules (CBM) in 5 proteins

GH3
  DYY61_02415 [AXN98659.1]
GH13
  DYY61_02765 (TreC) [AXN98724.1]
GH23
  DYY61_06335 (MltC) [AXO00412.1]
  DYY61_00610 [AXN98327.1]
  DYY61_02550 (MltF) [AXN98682.1]
  DYY61_00960 [AXN98392.1]
GH24
  DYY61_07915 [AXN99677.1]
GH32
  DYY61_03560 [AXN98872.1]
GH33
  DYY61_10790 [AXO00193.1]
  DYY61_08950 [AXN99866.1]
GH77
  DYY61_11405 (MalQ) [AXO00309.1]
GH102
  DYY61_09365 [AXN99937.1]
GH103
  DYY61_11555 [AXO00338.1]
GHnc
  DYY61_06940 (MltG) [AXN99494.1]
GT2
  DYY61_11560 [AXO00444.1]
  DYY61_10205 [AXO00089.1]
  DYY61_11565 [AXO00339.1]
  DYY61_07610 [AXN99624.1]
  DYY61_06260 [AXN99371.1]
  DYY61_05565 [AXN99234.1]
GT2+GT2
  DYY61_10215 [AXO00091.1]
GT2+GT45
  DYY61_00270 [AXO00379.1]
GT4
  DYY61_08900 [AXN99856.1]
  DYY61_07620 [AXN99626.1]
  DYY61_08920 [AXN99860.1]
GT5
  DYY61_11385 (GlgA) [AXO00305.1]
GT8
  DYY61_07615 [AXN99625.1]
GT9
  DYY61_06240 [AXO00411.1]
  DYY61_07590 [AXN99620.1]
  DYY61_03580 (WaaF) [AXN98876.1]
  DYY61_03585 (RfaC) [AXN98877.1]
  DYY61_06185 [AXN99357.1]
GT19
  DYY61_02885 [AXO00396.1]
GT25
  DYY61_11575 [AXO00341.1]
  DYY61_07595 [AXN99621.1]
  DYY61_07605 [AXN99623.1]
GT28
  DYY61_02020 [AXN98588.1]
GT30
  DYY61_06255 [AXN99370.1]
GT32
  DYY61_07695 [AXN99640.1]
GT35
  DYY61_11380 [AXO00304.1]
GT42
  DYY61_07460 [AXN99596.1]
GT51
  DYY61_10885 (PbpC) [AXO00211.1]
  DYY61_00970 [AXN98394.1]
  DYY61_00065 (MrcB) [AXN98227.1]
  DYY61_07175 [AXN99540.1]
GT52
  DYY61_11580 [AXO00342.1]
GT80
  DYY61_01790 [AXN98542.1]
GT107+GT107
  DYY61_10225 [AXO00093.1]
GT119
  DYY61_03180 (RodA) [AXN98801.1]
  DYY61_02025 (FtsW) [AXN98589.1]
GT121
  DYY61_03490 [AXN98860.1]
GT129
  DYY61_11570 [AXO00340.1]
CE9
  DYY61_09675 [AXN99989.1]
CE11
  DYY61_01990 [AXN98582.1]
CBM48+GH13
  DYY61_11400 [AXO00308.1]
  DYY61_11395 (GlgX) [AXO00307.1]
CBM50
  DYY61_03005 (LysM) [AXN98769.1]
CBM50+CBM50
  DYY61_09520 [AXN99963.1]
  DYY61_05830 (NlpD) [AXN99286.1]

This is Pasteurella multocida PM8-1.